Sulfate assimilation in Acromyrmex insinuator

Class: Sulfur metabolism. Proteins placed by automatic annotation (unreviewed entries).

Member: sulfate adenylyltransferase (EC 2.7.7.4). Genes: Papss_0 (G6Z75_0011041, A0A836EBH1), Papss_1 (G6Z75_0009442, A0A836JG17)
  sulfate + ATP + H(+) = adenosine 5'-phosphosulfate + diphosphate [RHEA:18133]
